Pathway: Sphingolipid metabolism - Kluyveromyces lactis
KEGG pathway kla00600
Organism: Kluyveromyces lactis (Eukaryotes > Fungi > Ascomycetes > Saccharomycetes)
The steps and any description are KEGG's general ones. This genome's genes are matched to them by orthology.
Class: Metabolism > Lipid metabolism

[Ceramide biosynthesis (module M00094, complete in this genome)]
(1) Palmitoyl-CoA + L-Serine => 3-Dehydrosphinganine. Palmitoyl-CoA + L-Serine <=> 3-Dehydrosphinganine + CoA + CO2 (R01281, EC 2.3.1.50). Catalysed by serine palmitoyltransferase: KLLA0_D02134g, KLLA0_A09955g.
(2) 3-Dehydrosphinganine => Sphinganine. Sphinganine + NADP+ <=> 3-Dehydrosphinganine + NADPH + H+ (R02978, EC 1.1.1.102). Catalysed by 3-dehydrosphinganine reductase: KLLA0_F01749g.
(3) Sphinganine => Dihydroceramide. Acyl-CoA + Sphinganine <=> CoA + Dihydroceramide (R06517, EC 2.3.1.297). Catalysed by very-long-chain ceramide synthase: KLLA0_B13497g, KLLA0_E08141g.
(4) Dihydroceramide => N-Acylsphingosine. Dihydroceramide + 2 Ferrocytochrome b5 + Oxygen + 2 H+ <=> N-Acylsphingosine + 2 Ferricytochrome b5 + 2 H2O (R06519, EC 1.14.19.17). Catalysed by sphingolipid 4-desaturase/C4-monooxygenase: KLLA0_F18656g.

[Sphingosine degradation (module M00100, complete in this genome)]
(1) Sphingosine => Sphingosine 1-phosphate. Sphingosine + ATP <=> Sphingosine 1-phosphate + ADP (R01926, EC 2.7.1.91). Catalysed by sphingosine kinase: KLLA0_F20504g.
(2) Sphingosine 1-phosphate => Ethanolamine phosphate. Sphingosine 1-phosphate <=> Ethanolamine phosphate + Hexadecenal (R06516, EC 4.1.2.27). Catalysed by sphinganine-1-phosphate aldolase: KLLA0_C10505g.

[Further reactions]
* N-Acylsphingosine => Glucosylceramide. UDP-glucose + N-Acylsphingosine <=> UDP + Glucosylceramide (R01497, EC 2.4.1.80). Catalysed by ceramide glucosyltransferase: KLLA0_E02641g.
* Dihydroceramide => Sphinganine. Dihydroceramide + H2O <=> Fatty acid + Sphinganine (R06518, EC 3.5.1.23). Catalysed by dihydroceramidase: KLLA0_E23981g.
* Sphinganine => Sphinganine 1-phosphate. ATP + Sphinganine <=> ADP + Sphinganine 1-phosphate (R02976, EC 2.7.1.91). Catalysed by sphingosine kinase: KLLA0_F20504g.
* Sphinganine 1-phosphate => Ethanolamine phosphate. Sphinganine 1-phosphate <=> Ethanolamine phosphate + Hexadecanal (R02464, EC 4.1.2.27). Catalysed by sphinganine-1-phosphate aldolase: KLLA0_C10505g.
* Sphinganine => Phytosphingosine. Sphinganine + 2 Ferrocytochrome b5 + Oxygen + 2 H+ <=> Phytosphingosine + 2 Ferricytochrome b5 + H2O (R06525, EC 1.14.18.5). Catalysed by sphinganine C4-monooxygenase: KLLA0_C10406g.
* Phytosphingosine => Phytoceramide. C26-CoA + Phytosphingosine <=> CoA + Phytoceramide (R06527, EC 2.3.1.297). Catalysed by very-long-chain ceramide synthase: KLLA0_B13497g, KLLA0_E08141g.
* Dihydroceramide => Phytoceramide. Dihydroceramide + 2 Ferrocytochrome b5 + Oxygen + 2 H+ <=> Phytoceramide + 2 Ferricytochrome b5 + H2O (R06526, EC 1.14.18.5). Catalysed by sphinganine C4-monooxygenase: KLLA0_C10406g.
* Sphingomyelin => N-Acylsphingosine. Sphingomyelin + H2O <=> N-Acylsphingosine + Choline phosphate (R02541, EC 3.1.4.12). Catalysed by sphingomyelin phosphodiesterase 2: KLLA0_C02057g.
* Lactosylceramide => Glucosylceramide. Lactosylceramide + H2O <=> Glucosylceramide + D-Galactose (R03355, EC 3.2.1.23). Catalysed by beta-galactosidase: KLLA0_B14883g.

[Modules complete in this genome]
* Sphingosine degradation (M00100)
* Ceramide biosynthesis (M00094)
